FAD biosynthesis in Allorhizobium ampelinum S4

Class: Cofactor biosynthesis. Proteins placed by automatic annotation (unreviewed entries).

Sub-pathway: FAD from FMN
Step 1 of 1: FAD synthase (EC 2.7.7.2); riboflavin kinase (EC 2.7.1.26). Genes: ribF (Avi_5826, B9K1Y4)
  FMN + ATP + H(+) = FAD + diphosphate [RHEA:17237]
  riboflavin + ATP = FMN + ADP + H(+) [RHEA:14357]
